# External stimuli response > temperature > heat response > cytosolic chaperone (Hsp101)

Organism: Lupinus albus
Source: MapMan bin assignment (PLAZA 5.0)

Genes assigned to this bin (1):
- Lalb_Chr13g0302911

Identifier: 26.4.2.3
Parent bin: External stimuli response > temperature > heat response
